L-lysine degradation via saccharopine pathway in Parastrongyloides trichosuri

Class: Amino-acid degradation. Proteins placed by automatic annotation (unreviewed entries).

Other members. Genes: A0A0N4ZRK5, A0A0N5A3W0
